Coenzyme A biosynthesis in Pantoea cypripedii

Class: Cofactor biosynthesis. Proteins placed by automatic annotation (unreviewed entries).

Sub-pathway: CoA from (R)-pantothenate
Step 1 of 5: pantothenate kinase (EC 2.7.1.33). Genes: coaA (HA50_18770, A0A1X1EZ25)
  (R)-pantothenate + ATP = (R)-4'-phosphopantothenate + ADP + H(+) [RHEA:16373]
Step 3 of 5: phosphopantothenoylcysteine decarboxylase (EC 4.1.1.36); phosphopantothenate--cysteine ligase (CTP) (EC 6.3.2.5). Genes: coaBC (HA50_20120, A0A1X1EZX5)
  N-[(R)-4-phosphopantothenoyl]-L-cysteine + H(+) = (R)-4'-phosphopantetheine + CO2 [RHEA:16793]
  (R)-4'-phosphopantothenate + L-cysteine + CTP = N-[(R)-4-phosphopantothenoyl]-L-cysteine + CMP + diphosphate + H(+) [RHEA:19397]
Step 4 of 5: pantetheine-phosphate adenylyltransferase (EC 2.7.7.3). Genes: coaD (HA50_20095, A0A1X1EZQ3)
  (R)-4'-phosphopantetheine + ATP + H(+) = 3'-dephospho-CoA + diphosphate [RHEA:19801]
Step 5 of 5: dephospho-CoA kinase (EC 2.7.1.24). Genes: coaE (HA50_03530, A0A1X1ERJ3)
  3'-dephospho-CoA + ATP = ADP + CoA + H(+) [RHEA:18245]
